L-tryptophan degradation via kynurenine pathway in Zymoseptoria tritici ST99CH_3D7

Class: Amino-acid degradation. Proteins placed by automatic annotation (unreviewed entries).

Sub-pathway: L-kynurenine from L-tryptophan
Step 2 of 2: arylformamidase (EC 3.5.1.9). Genes: ZT3D7_G1616 (A0A1X7RGW4)
  N-formyl-L-kynurenine + H2O = L-kynurenine + formate + H(+) [RHEA:13009]
